Organism: Zostera marina
Source: MapMan bin assignment (PLAZA 5.0)

Genes assigned to this bin (2):
- Zosma01g32130
- Zosma03g04200

MapMan bin: Protein translocation > endoplasmic reticulum > co-translational insertion system > SRP (signal recognition particle) receptor complex > component SR-beta
Identifier: 23.3.1.2.2
Parent bin: Protein translocation > endoplasmic reticulum > co-translational insertion system > SRP (signal recognition particle) receptor complex
